Fatty acids biosynthesis in Citricoccus muralis P2

Genome GCF_029637705.1 (Actinomycetota); 10 of 15 orthologous groups present.

- AccB, Biotin carboxyl carrier protein (COG0511): P8192_RS11005 (WP_278157042.1, 170 aa)
- FabD, Malonyl CoA-acyl carrier protein transacylase (COG0331; EC 2.3.1.39): P8192_RS06765 (WP_278159518.1, 307 aa)
  holo-[ACP] + malonyl-CoA = malonyl-[ACP] + CoA
- FabH, 3-oxoacyl-[acyl-carrier-protein] synthase III (COG0332; EC 2.3.1.41;EC 2.3.1.180): P8192_RS06760 (WP_278159516.1, 351 aa), P8192_RS08570 (WP_278156204.1, 340 aa)
  a fatty acyl-[ACP] + malonyl-[ACP] + H(+) = a 3-oxoacyl-[ACP] + holo-[ACP] + CO2; malonyl-[ACP] + acetyl-CoA + H(+) = 3-oxobutanoyl-[ACP] + CO2 + CoA
- FabG, 3-oxoacyl-[acyl-carrier-protein] reductase (COG1028; EC 1.1.1.100): P8192_RS00415 (WP_278157727.1, 239 aa), P8192_RS00420 (WP_278157728.1, 244 aa), P8192_RS01565 (WP_278157948.1, 248 aa), P8192_RS01875 (WP_278158031.1, 250 aa), P8192_RS02385 (WP_278158202.1, 247 aa), P8192_RS02390 (WP_278158203.1, 276 aa), P8192_RS02415 (WP_278158211.1, 281 aa), P8192_RS02495 (WP_270107471.1, 258 aa), P8192_RS07710 (WP_278155925.1, 243 aa), P8192_RS07715 (WP_278155927.1, 266 aa), P8192_RS07785 (WP_278155951.1, 452 aa), P8192_RS10845 (WP_278159802.1, 256 aa), P8192_RS12040 (WP_278157275.1, 307 aa), P8192_RS12325 (WP_278157323.1, 319 aa), P8192_RS13455 (WP_278157513.1, 299 aa), P8192_RS13895 (WP_278157591.1, 250 aa), P8192_RS13900 (WP_278157592.1, 259 aa), P8192_RS14215 (WP_278157652.1, 254 aa), P8192_RS14345 (WP_278159850.1, 251 aa)
  a (3R)-hydroxyacyl-[ACP] + NADP(+) = a 3-oxoacyl-[ACP] + NADPH + H(+)
- FabB, 3-oxoacyl-[acyl-carrier-protein] synthase (COG0304; EC 2.3.1.41): P8192_RS06750 (WP_278159513.1, 414 aa)
  a fatty acyl-[ACP] + malonyl-[ACP] + H(+) = a 3-oxoacyl-[ACP] + holo-[ACP] + CO2
- PaaJ, Acetyl-CoA acetyltransferase (COG0183; EC 2.3.1.9): P8192_RS02335 (WP_278158184.1, 412 aa), P8192_RS05190 (WP_278159066.1, 383 aa), P8192_RS05940 (WP_278159311.1, 398 aa), P8192_RS07780 (WP_278155949.1, 442 aa), P8192_RS13180 (WP_270107513.1, 398 aa), P8192_RS13560 (WP_278157530.1, 394 aa)
  2 acetyl-CoA = acetoacetyl-CoA + CoA
- FadB, 3-hydroxyacyl-CoA dehydrogenase (COG1250; EC 1.1.1.35): P8192_RS02325 (WP_278158181.1, 288 aa), P8192_RS08455 (WP_278156168.1, 723 aa)
  a (3S)-3-hydroxyacyl-CoA + NAD(+) = a 3-oxoacyl-CoA + NADH + H(+)
- CaiD, Enoyl-CoA hydratase/carnithine racemase (COG1024; EC 4.2.1.17;EC 4.2.1.149): P8192_RS02230 (WP_278158158.1, 265 aa), P8192_RS02330 (WP_278158183.1, 275 aa), P8192_RS02990 (WP_278158390.1, 367 aa), P8192_RS08455 (WP_278156168.1, 723 aa), P8192_RS10825 (WP_278156963.1, 267 aa), P8192_RS10835 (WP_278156967.1, 363 aa)
  (1) a 4-saturated-(3S)-3-hydroxyacyl-CoA = a (3E)-enoyl-CoA + H2O. (2) a (3S)-3-hydroxyacyl-CoA = a (2E)-enoyl-CoA + H2O; (R)-carnitinyl-CoA = crotonobetainyl-CoA + H2O
- CaiA, Acyl-CoA dehydrogenase (COG1960; EC 1.3.99.-): P8192_RS01025 (WP_278157839.1, 349 aa), P8192_RS02195 (WP_278158145.1, 388 aa), P8192_RS02215 (WP_278158152.1, 386 aa), P8192_RS02545 (WP_278159709.1, 454 aa), P8192_RS02570 (WP_278158260.1, 433 aa), P8192_RS03120 (WP_270106192.1, 460 aa), P8192_RS03125 (WP_278158435.1, 425 aa), P8192_RS03150 (WP_278158440.1, 404 aa), P8192_RS07770 (WP_278155945.1, 692 aa), P8192_RS07805 (WP_278155958.1, 395 aa), P8192_RS10810 (WP_278156957.1, 394 aa), P8192_RS12030 (WP_278157273.1, 394 aa), P8192_RS13415 (WP_278157505.1, 413 aa), P8192_RS13830 (WP_278157578.1, 407 aa)
- AcpP, Acyl carrier protein (COG0236): P8192_RS06755 (WP_270105502.1, 81 aa)
Not found in this genome: AccA (COG0825), AccC (COG0439), AccD (COG0777), FabA (COG0764), FabI (COG0623)
